Beta-ketoadipate pathway in Marinobacter profundi

Class: Aromatic compound metabolism. Proteins placed by automatic annotation (unreviewed entries).

Sub-pathway: 5-oxo-4,5-dihydro-2-furylacetate from catechol
Step 1 of 3: catechol 1,2-dioxygenase (EC 1.13.11.1). Genes: catA (CLH61_10020, A0A2G1ULU8)
  catechol + O2 = cis,cis-muconate + 2 H(+) [RHEA:23852]
Step 3 of 3: muconolactone Delta-isomerase (EC 5.3.3.4). Genes: catC (CLH61_10015, A0A2G1ULR9)
  (S)-muconolactone = (4,5-dihydro-5-oxofuran-2-yl)-acetate [RHEA:12348]

Sub-pathway: acetyl-CoA and succinyl-CoA from 3-oxoadipate
Step 1 of 2: 3-oxoadipate CoA-transferase (EC 2.8.3.6). Genes: CLH61_09990 (A0A2G1ULR0), CLH61_09995 (A0A2G1ULR2)
  3-oxoadipate + succinyl-CoA = 3-oxoadipyl-CoA + succinate [RHEA:12048]
